A KEGG organism pathway
Organism: Maribacter litopenaei (Prokaryotes > Bacteria > Bacteroidota > Maribacter)
Genes are placed on KEGG's reference pathway by orthology. The organism may not use every step.
Only part of this genome's gene assignments is listed here.

Reactions
  5-Amino-6-(1-D-ribitylamino)uracil + L-3,4-Dihydroxybutan-2-one 4-phosphate => 6,7-Dimethyl-8-(D-ribityl)lumazine. 5-Amino-6-(1-D-ribitylamino)uracil + L-3,4-Dihydroxybutan-2-one 4-phosphate <=> 6,7-Dimethyl-8-(D-ribityl)lumazine + 2 H2O + Orthophosphate (R04457, EC 2.5.1.78). Catalysed by 6,7-dimethyl-8-ribityllumazine synthase: ribH (NYZ99_06710).

Name of this pathway: Riboflavin metabolism - Maribacter litopenaei
KEGG pathway mlio00740
Class: Metabolism > Metabolism of cofactors and vitamins
